L-kynurenine degradation in Lepisosteus oculatus

Class: Amino-acid degradation. Proteins placed by automatic annotation (unreviewed entries).

Sub-pathway: L-alanine and anthranilate from L-kynurenine
Step 1 of 1: kynureninase (EC 3.7.1.3). Genes: KYNU (W5LZ66)
  L-kynurenine + H2O = anthranilate + L-alanine + H(+) [RHEA:16813]
  3-hydroxy-L-kynurenine + H2O = 3-hydroxyanthranilate + L-alanine + H(+) [RHEA:25143]

Sub-pathway: kynurenate from L-kynurenine
Step 1 of 2: kynurenine--oxoglutarate transaminase (EC 2.6.1.7); cysteine-S-conjugate beta-lyase (EC 4.4.1.13); kynurenine--glyoxylate transaminase (EC 2.6.1.63). Genes: ENSLOCG00000005032.1 (W5MCF4)
  L-kynurenine + 2-oxoglutarate = kynurenate + L-glutamate + H2O [RHEA:65560]
  an S-substituted L-cysteine + H2O = a thiol + pyruvate + NH4(+) [RHEA:18121]
  L-kynurenine + glyoxylate = kynurenate + glycine + H2O [RHEA:65896]
  3-hydroxy-L-kynurenine + glyoxylate = xanthurenate + glycine + H2O [RHEA:65900]
